A KEGG organism pathway
Organism: Bordetella flabilis (Prokaryotes > Bacteria > Betaproteobacteria > Bordetella)
Derived from the reference map by orthology, which does not show that the pathway is active here.

## Genes
- BAU07_10200: single-stranded-DNA-specific exonuclease RecJ [K07462; EC 3.1.-.-]
- BAU07_25450: single-stranded DNA-binding protein [K03111]
- BAU07_26135: hypothetical protein [K03111]
- BAU07_18185: DNA repair protein RecO [K03584]
- BAU07_20155: recombination protein RecR [K06187]
- BAU07_17025: recombinase RecA [K03553]
- BAU07_08860: DNA polymerase I [K02335; EC 2.7.7.7]
- BAU07_20950: Holliday junction DNA helicase RuvA [K03550]
- BAU07_20965: Holliday junction DNA helicase RuvB [K03551; EC 5.6.2.4]
- BAU07_20945: crossover junction endodeoxyribonuclease RuvC [K01159; EC 3.1.21.10]
- BAU07_11970: ATP-dependent DNA helicase RecG [K03655; EC 5.6.2.4]
- BAU07_01380: exodeoxyribonuclease V subunit beta [K03582; EC 3.1.11.5]
- BAU07_01375: exodeoxyribonuclease V subunit gamma [K03583; EC 3.1.11.5]
- BAU07_01385: exodeoxyribonuclease V subunit alpha [K03581; EC 3.1.11.5]
- BAU07_09260: DNA polymerase III subunit alpha [K02337; EC 2.7.7.7]
- BAU07_00010: DNA polymerase III subunit beta [K02338; EC 2.7.7.7]
- BAU07_20165: DNA polymerase III, subunit gamma and tau [K02343; EC 2.7.7.7]
- BAU07_17885: DNA polymerase III subunit delta [K02340; EC 2.7.7.7]
- BAU07_11690: DNA polymerase III subunit delta' [K02341; EC 2.7.7.7]
- BAU07_22315: DNA polymerase III subunit epsilon [K02342; EC 2.7.7.7]
- BAU07_18160: DNA polymerase III subunit chi [K02339; EC 2.7.7.7]
- BAU07_23800: primosomal protein N' [K04066; EC 5.6.2.4]
- BAU07_08930: primosomal replication protein N [K02686]

The pathway described above: Homologous recombination - Bordetella flabilis
KEGG pathway bfz03440
Class: Genetic Information Processing > Replication and repair
